Organism: Schizosaccharomyces cryophilus OY26. Proteins placed by automatic annotation (unreviewed entries).

Sub-pathway: NAD(+) from nicotinamide D-ribonucleotide
Step 1 of 1: nicotinamide-nucleotide adenylyltransferase (EC 2.7.7.1). Genes: SPOG_02575 (S9VYW5)
  beta-nicotinamide D-ribonucleotide + ATP + H(+) = diphosphate + NAD(+) [RHEA:21360]

Sub-pathway: nicotinate D-ribonucleotide from nicotinate
Step 1 of 1: nicotinate phosphoribosyltransferase (EC 6.3.4.21). Genes: SPOG_03931 (S9XIB6)
  5-phospho-alpha-D-ribose 1-diphosphate + nicotinate + ATP + H2O = nicotinate beta-D-ribonucleotide + ADP + phosphate + diphosphate [RHEA:36163]

Sub-pathway: deamido-NAD(+) from nicotinate D-ribonucleotide
Step 1 of 1: nicotinate-nucleotide adenylyltransferase (EC 2.7.7.18); nicotinamide-nucleotide adenylyltransferase (EC 2.7.7.1). Genes: SPOG_01993 (S9X6E3)
  nicotinate beta-D-ribonucleotide + ATP + H(+) = deamido-NAD(+) + diphosphate [RHEA:22860]
  beta-nicotinamide D-ribonucleotide + ATP + H(+) = diphosphate + NAD(+) [RHEA:21360]

Sub-pathway: NAD(+) from deamido-NAD(+) (L-Gln route)
Step 1 of 1: NAD(+) synthase (glutamine-hydrolyzing) (EC 6.3.5.1). Genes: SPOG_03482 (S9VPX9)
  deamido-NAD(+) + L-glutamine + ATP + H2O = L-glutamate + AMP + diphosphate + NAD(+) + H(+) [RHEA:24384]

Pathway: NAD(+) biosynthesis (cofactor biosynthesis) in Schizosaccharomyces cryophilus OY26.
